L-histidine degradation into L-glutamate in Vibrio azureus NBRC 104587

Class: Amino-acid degradation. Proteins placed by automatic annotation (unreviewed entries).

Sub-pathway: N-formimidoyl-L-glutamate from L-histidine
Step 1 of 3: histidine ammonia-lyase (EC 4.3.1.3). Genes: hutH (VAZ01S_005_00190, U3BY19)
  L-histidine = trans-urocanate + NH4(+) [RHEA:21232]
Step 2 of 3: urocanate hydratase (EC 4.2.1.49). Genes: hutU (VAZ01S_005_00200, U3AKE4)
  4-imidazolone-5-propanoate = trans-urocanate + H2O [RHEA:13101]
Step 3 of 3: imidazolonepropionase (EC 3.5.2.7). Genes: hutI (VAZ01S_005_00220, U3ALP4)
  4-imidazolone-5-propanoate + H2O = N-formimidoyl-L-glutamate [RHEA:23660]

Sub-pathway: L-glutamate from N-formimidoyl-L-glutamate (hydrolase route)
Step 1 of 1: formimidoylglutamase (EC 3.5.3.8). Genes: hutG (VAZ01S_005_00210, U3A2I7)
  N-formimidoyl-L-glutamate + H2O = formamide + L-glutamate [RHEA:22492]
